EMBL GEMs Komagataeibacter xylinus E25: Amino acids and related molecules
Organism: Komagataeibacter xylinus E25
5 reactions and 5 genes.
The model file names no subsystems; reactions are grouped by the subsystem or pathway that their identifiers have in BiGG, VMH, KEGG or MetaCyc, so a group may be only a fragment of its pathway.

1. Dihydroxy acid dehydratase  2 3 dihydroxy 3 methylpentanoate
   (R)-2,3-Dihydroxy-3-methylpentanoate -> H2O + R 2 Oxo 3 methylpentanoate  (cytosol)
   Genes: WP_095666510.1

2. Isoleucine dehydrogenase, EC 1.4.1.20, 1.4.1.9
   H2O + L-Isoleucine + NAD+ <-> H+ + NADH + Ammonium + R 2 Oxo 3 methylpentanoate  (cytosol)

3. Histidinol phosphate transaminase, EC 2.6.1.9
   L-Glutamate + 3-(Imidazol-4-yl)-2-oxopropyl phosphate -> 2-Oxoglutarate + H+ + L-Histidinol phosphate  (cytosol)
   Genes: WP_025439284.1 or WP_038508712.1

4. Ornithine carbamoyltransferase, EC 2.1.3.3
   Carbamoyl phosphate + L Ornithine <-> L-Citrulline + H+ + Phosphate  (cytosol)
   Genes: WP_025439319.1

5. Phosphoribosyl AMP cyclohydrolase, EC 3.5.4.19
   H+ + H2O + 1-(5-Phosphoribosyl)-AMP -> 1-(5-Phosphoribosyl)-5-[(5-phosphoribosylamino)methylideneamino]imidazole-4-carboxamide  (cytosol)
   Genes: WP_025438665.1

Genes: WP_095666510.1, WP_025439284.1, WP_038508712.1, WP_025439319.1, WP_025438665.1